MapMan bin: Coenzyme metabolism > S-adenosyl methionine (SAM) cycle > S-adenosyl homocysteine hydrolase (SAHH)
Species: Chenopodium quinoa
Database: MapMan bin assignment (MapMan store resource 546)
Identifier: 7.3.2
Parent bin: Coenzyme metabolism > S-adenosyl methionine (SAM) cycle

Genes assigned to this bin (2):
- aur62018554-ra
- aur62020865-ra
